Path2Models BMID000000141467: Arginine and proline metabolism
Organism: Takifugu rubripes
55 reactions and 50 genes.
The model assigns no subsystems; reactions are grouped by the KEGG pathway of their KEGG reaction, so a group may be only a fragment of its pathway. Arrows are two-way because the pipeline did not curate directions.

1. L-Glutamate:ammonia ligase (ADP-forming), EC 6.3.1.2
   H(+) + L-glutamine zwitterion + ADP + phosphate ⇌ NH4(+) + ATP + L-glutamate  (intracellular)
   Genes: LOC101071091 or glsa
   KEGG R00253

2. L-glutamate:NAD+ oxidoreductase (deaminating), EC 1.4.1.2, 1.4.1.3, 1.4.1.4
   H2O + NAD(+) + L-glutamate ⇌ H(+) + NADH(2-) + NH4(+) + 2-oxoglutarate  (intracellular)
   Genes: nfkb2 or glud1b
   KEGG R00243

3. L-Glutamate:NADP+ oxidoreductase (deaminating), EC 1.4.1.13, 1.4.1.2, 1.4.1.3, 1.4.1.4
   H2O + NADP(+) + L-glutamate ⇌ H(+) + NH4(+) + 2-oxoglutarate + NADPH  (intracellular)
   Genes: nfkb2 or glud1b
   KEGG R00248

4. L-Ornithine:2-oxo-acid aminotransferase, EC 2.6.1.13
   L-ornithinium(1+) + 2-oxoglutarate ⇌ L-glutamic 5-semialdehyde zwitterion + L-glutamate  (intracellular)
   Genes: oat
   KEGG R00667

5. L-Glutamate 5-semialdehyde:NAD+ oxidoreductase, EC 1.5.1.12
   H2O + L-glutamic 5-semialdehyde zwitterion + NAD(+) ⇌ 2 H(+) + NADH(2-) + L-glutamate  (intracellular)
   Genes: aldh4a1 or aldh4a1
   KEGG R00245

6. L-Glutamine amidohydrolase, EC 1.4.1.13, 1.4.7.1, 3.5.1.2, 3.5.1.38, 4.3.3.6, 6.3.5.4, 6.3.5.5
   H2O + L-glutamine zwitterion ⇌ NH4(+) + L-glutamate  (intracellular)
   Genes: glsa or LOC101071091
   KEGG R00256

7. (S)-1-pyrroline-5-carboxylate:NAD+ oxidoreductase, EC 1.5.1.-, 1.5.1.12
   2 H2O + (S)-1-pyrroline-5-carboxylate + NAD(+) ⇌ H(+) + NADH(2-) + L-glutamate  (intracellular)
   Genes: aldh4a1 or aldh4a1
   KEGG R00707

8. (S)-1-pyrroline-5-carboxylate:NADP+ oxidoreductase, EC 1.5.1.12
   2 H2O + (S)-1-pyrroline-5-carboxylate + NADP(+) ⇌ H(+) + NADPH + L-glutamate  (intracellular)
   Genes: aldh4a1 or aldh4a1
   KEGG R00708

9. acetyl-CoA:L-glutamate N-acetyltransferase, EC 2.1.4.1, 2.3.1.1
   H(+) + CoA + N-acetyl-L-glutamate(2-) ⇌ acetyl-CoA(4-) + L-glutamate  (intracellular)
   Genes: nags
   KEGG R00259

10. acetyl-CoA:putrescine N-acetyltransferase, EC 2.3.1.57
   H(+) + N-acetylputrescinium + CoA ⇌ putrescine + acetyl-CoA(4-)  (intracellular)
   Genes: sat2b or sat1
   KEGG R01154

11. S-adenosylmethioninamine:putrescine 3-aminopropyltransferase, EC 2.5.1.16
   H(+) + spermidine(3+) + 5'-S-methyl-5'-thioadenosine ⇌ putrescine + S-adenosylmethioninaminium  (intracellular)
   Genes: srm
   KEGG R01920

12. S-adenosyl-L-methionine carboxy-lyase [(5-deoxy-5-adenosyl)(3-aminopropyl)methylsulfonium-forming], EC 4.1.1.50
   H(+) + S-adenosyl-L-methionine ⇌ CO(2) + S-adenosylmethioninaminium  (intracellular)
   Genes: amd1
   KEGG R00178

13. S-adenosylmethioninamine:spermidine 3-aminopropyltransferase, EC 2.5.1.16, 2.5.1.22
   H(+) + 5'-S-methyl-5'-thioadenosine + spermine(4+) ⇌ spermidine(3+) + S-adenosylmethioninaminium  (intracellular)
   Genes: sms or srm
   KEGG R02869

14. Carbon-dioxide:ammonia ligase (ADP-forming,carbamate-phosphorylating), EC 6.3.4.16
   3 H(+) + carbamoyl phosphate(2-) + 2 ADP + phosphate ⇌ CO(2) + NH4(+) + H2O + 2 ATP  (intracellular)
   Genes: cps1
   KEGG R00149

15. L-Proline,2-oxoglutarate:oxygen oxidoreductase (4-hydroxylating), EC 1.14.11.-, 1.14.11.2, 1.14.11.29
   CO(2) + succinate(2-) + trans-4-hydroxy-L-proline zwitterion ⇌ L-proline + 2-oxoglutarate + dioxygen  (intracellular)
   Genes: p4ha3 or p4ha1b or p4ha2
   KEGG R01252

16. L-erythro-4-hydroxyglutamate:2-oxoglutarate aminotransferase, EC 2.6.1.1, 2.6.1.23
   2-oxoglutarate + 4-hydroxy-L-glutamate(1-) ⇌ L-glutamate + D-4-hydroxy-2-oxoglutarate  (intracellular)
   Genes: LOC101061054 or got1 or LOC101072642
   KEGG R05052

17. D-Aspartate:2-oxoglutarate aminotransferase, EC 2.6.1.21
   4-hydroxy-L-glutamate(1-) + oxaloacetate ⇌ D-4-hydroxy-2-oxoglutarate + D-aspartate(1-)  (intracellular)
   Genes: LOC101061054 or got1 or LOC101072642
   KEGG R05053

18. ATP:L-glutamate 5-phosphotransferase, EC 2.7.2.11
   ATP + L-glutamate ⇌ L-gamma-glutamyl phosphate(2-) + ADP  (intracellular)
   Genes: LOC101073205
   KEGG R00239

19. L-glutamate-5-semialdehyde:NADP+ 5-oxidoreductase (phosphorylating), EC 1.2.1.41
   H(+) + L-gamma-glutamyl phosphate(2-) + NADPH ⇌ L-glutamic 5-semialdehyde zwitterion + NADP(+) + phosphate  (intracellular)
   Genes: LOC101073205
   KEGG R03313

20. L-Proline:NADP+ 5-oxidoreductase, EC 1.5.1.2
   2 H(+) + (S)-1-pyrroline-5-carboxylate + NADPH ⇌ L-proline + NADP(+)  (intracellular)
   Genes: pycr3 or pycr1b or prodha
   KEGG R01251

21. trans-4-Hydroxy-L-proline:NADP+ 5-oxidoreductase, EC 1.5.1.12, 1.5.1.2
   H(+) + H(+) + NADPH + 1-pyrroline-3-hydroxy-5-carboxylate ⇌ NADP(+) + trans-4-hydroxy-L-proline zwitterion  (intracellular)
   Genes: pycr3 or pycr1b or prodh2
   KEGG R03293

22. trans-4-Hydroxy-L-proline:(acceptor) oxidoreductase, EC 1.5.-.-, 1.5.1.12, 1.5.99.8
   H(+) + FADH2 + 1-pyrroline-3-hydroxy-5-carboxylate ⇌ trans-4-hydroxy-L-proline zwitterion + FAD  (intracellular)
   Genes: prodh2 or pycr3 or pycr1b
   KEGG R03295

23. trans-4-Hydroxy-L-proline:NAD+ 5-oxidoreductase, EC 1.5.1.12, 1.5.1.2
   H(+) + H(+) + NADH(2-) + 1-pyrroline-3-hydroxy-5-carboxylate ⇌ NAD(+) + trans-4-hydroxy-L-proline zwitterion  (intracellular)
   Genes: pycr3 or pycr1b or prodh2
   KEGG R03291

24. L-Proline:NAD+ 5-oxidoreductase, EC 1.5.1.2, 1.5.99.8
   H(+) + H(+) + NADH(2-) + (S)-1-pyrroline-5-carboxylate ⇌ L-proline + NAD(+)  (intracellular)
   Genes: pycr3 or pycr1b or prodha
   KEGG R01248

25. L-1-Pyrroline-3-hydroxy-5-carboxylate:NAD+ oxidoreductase, EC 1.5.1.-, 1.5.1.12
   2 H2O + NAD(+) + 1-pyrroline-3-hydroxy-5-carboxylate ⇌ H(+) + NADH(2-) + 4-hydroxy-L-glutamate(1-)  (intracellular)
   Genes: aldh4a1 or aldh4a1
   KEGG R04444

26. L-1-Pyrroline-3-hydroxy-5-carboxylate:NADP+ oxidoreductase, EC 1.5.1.12
   2 H2O + NADP(+) + 1-pyrroline-3-hydroxy-5-carboxylate ⇌ H(+) + 4-hydroxy-L-glutamate(1-) + NADPH  (intracellular)
   Genes: aldh4a1 or aldh4a1
   KEGG R04445

27. L-erythro-4-Hydroxyglutamate:NAD+ oxidoreductase, EC 1.5.1.12, 1.5.99.8
   H2O + L-4-hydroxyglutamate semialdehyde + NAD(+) ⇌ 2 H(+) + NADH(2-) + 4-hydroxy-L-glutamate(1-)  (intracellular)
   Genes: aldh4a1 or aldh4a1 or prodha
   KEGG R05051

28. 4-aminobutanal:NAD+ 1-oxidoreductase, EC 1.2.1.-, 1.2.1.19, 1.2.1.3
   H2O + 4-ammoniobutanal + NAD(+) ⇌ 2 H(+) + NADH(2-) + 4-aminobutanoate  (intracellular)
   Genes: aldh9a1b or aldh3a2b or aldh7a1 or LOC101068320 or LOC101075274 or LOC101077479
   KEGG R02549

29. L-Arginine:4-aminobutanoate amidinotransferase, EC 2.1.4.1
   L-ornithinium(1+) + 4-guanidinobutanoic acid zwitterion ⇌ 4-aminobutanoate + L-argininium(1+)  (intracellular)
   Genes: gatm
   KEGG R01989

30. 4-Aminobutyraldehyde:NAD+ oxidoreductase, EC 1.2.1.3
   H2O + 4-ammoniobutanal + NADP(+) ⇌ 2 H(+) + 4-aminobutanoate + NADPH  (intracellular)
   Genes: aldh9a1b or aldh3a2b or aldh7a1 or LOC101068320 or LOC101075274 or LOC101077479
   KEGG R01986

31. alpha-Aminobutyryl histidine hydrolase, EC 3.4.13.18, 3.4.13.20, 3.4.13.3
   H2O + homocarnosine ⇌ L-histidine zwitterion + 4-aminobutanoate  (intracellular)
   Genes: cndp2
   KEGG R01992

32. 4-Guanidinobutanoate amidinohydrolase, EC 3.5.3.7
   urea + 4-aminobutanoate ⇌ 4-guanidinobutanoic acid zwitterion + H2O  (intracellular)
   Genes: gatm
   KEGG R01990

33. 2-(Nomega-L-arginino)succinate arginine-lyase (fumarate-forming), EC 4.3.2.1
   L-argininium(1+) + fumarate(2-) ⇌ (N(omega)-L-arginino)succinate(1-)  (intracellular)
   Genes: asl
   KEGG R01086

34. L-Citrulline:L-aspartate ligase (AMP-forming), EC 6.3.4.5
   H(+) + diphosphate(3-) + AMP + (N(omega)-L-arginino)succinate(1-) ⇌ L-citrulline zwitterion + ATP + L-aspartate(1-)  (intracellular)
   Genes: ass1
   KEGG R01954

35. Carbamoyl-phosphate:L-ornithine carbamoyltransferase, EC 2.1.3.3
   H(+) + L-citrulline zwitterion + phosphate ⇌ L-ornithinium(1+) + carbamoyl phosphate(2-)  (intracellular)
   Genes: LOC101072009
   KEGG R01398

36. L-Arginine:glycine amidinotransferase, EC 2.1.4.1
   L-ornithinium(1+) + guanidinoacetic acid zwitterion ⇌ glycine + L-argininium(1+)  (intracellular)
   Genes: gatm
   KEGG R00565

37. L-Arginine amidinohydrolase, EC 3.5.3.1
   H2O + L-argininium(1+) ⇌ L-ornithinium(1+) + urea  (intracellular)
   Genes: arg2 or arg1
   KEGG R00551

38. N2-Acetyl-L-ornithine amidohydrolase, EC 3.5.1.14, 3.5.1.16
   H2O + N(2)-acetyl-L-ornithine zwitterion ⇌ L-ornithinium(1+) + acetate  (intracellular)
   Genes: LOC101072726
   KEGG R00669

39. L-ornithine carboxy-lyase (putrescine-forming), EC 4.1.1.17
   H(+) + L-ornithinium(1+) ⇌ putrescine + CO(2)  (intracellular)
   Genes: odc1
   KEGG R00670

40. Agmatine amidinohydrolase, EC 3.5.3.11
   H2O + agmatinium(2+) ⇌ urea + putrescine  (intracellular)
   Genes: 101065325
   KEGG R01157

41. Putrescine:oxygen oxidoreductase (deaminating), EC 1.4.3.10, 1.4.3.22, 1.4.3.6
   NH4(+) + hydrogen peroxide + 4-ammoniobutanal ⇌ putrescine + H2O + dioxygen  (intracellular)
   Genes: aoc1
   KEGG R01151

42. D-Proline:oxygen oxidoreductase, EC 1.4.3.3
   H(+) + hydrogen peroxide + 1-pyrroline-2-carboxylate ⇌ dioxygen + D-proline zwitterion  (intracellular)
   Genes: LOC101077517
   KEGG R02894

43. L-Arginine,NADPH:oxygen oxidoreductase (N-(omega)-hydroxyarginine-forming), EC 1.14.13.165, 1.14.13.39
   H(+) + dioxygen + NADPH + L-argininium(1+) ⇌ H(+) + N(omega)-hydroxyarginine + H2O + NADP(+)  (intracellular)
   Genes: nos1
   KEGG R00558

44. N-(omega)-Hydroxyarginine,NADPH:oxygen oxidoreductase (nitric-oxide-forming), EC 1.14.13.165, 1.14.13.39
   H(+) + 2 H2O + 2 L-citrulline zwitterion + 2 nitric oxide + NADP(+) ⇌ 2 H(+) + 2 N(omega)-hydroxyarginine + 2 dioxygen + NADPH  (intracellular)
   Genes: nos1
   KEGG R00111

45. N-Acetylputrescine:oxygen oxidoreductase(deaminating)(flavin-containing), EC 1.4.3.4
   H(+) + NH4(+) + 4-acetamidobutanal + hydrogen peroxide ⇌ H(+) + N-acetylputrescinium + H2O + dioxygen  (intracellular)
   Genes: maoa
   KEGG R04025

46. N-Acetylputrescine acetylhydrolase, EC 3.5.1.62
   putrescine + acetate ⇌ N-acetylputrescinium + H2O  (intracellular)
   Genes: sat2b or sat1
   KEGG R01156

47. L-Arginine,NADPH:oxygen oxidoreductase (nitric-oxide-forming), EC 1.14.13.165, 1.14.13.39
   4 H2O + 2 L-citrulline zwitterion + 2 nitric oxide + 3 NADP(+) ⇌ H(+) + 4 dioxygen + 3 NADPH + 2 L-argininium(1+)  (intracellular)
   Genes: nos1
   KEGG R00557

48. L-Arginine iminohydrolase, EC 3.5.3.15, 3.5.3.6
   H2O + L-argininium(1+) ⇌ NH4(+) + L-citrulline zwitterion  (intracellular)
   Genes: nos1
   KEGG R00552

49. cis-4-Hydroxy-D-proline:oxygen oxidoreductase (deaminating), EC 1.4.3.3
   H(+) + 4-hydroxy-1-pyrroline-2-carboxylate + hydrogen peroxide ⇌ cis-4-hydroxy-D-proline zwitterion + dioxygen  (intracellular)
   Genes: LOC101077517
   KEGG R04221

50. N2-Acetyl-L-ornithine:L-glutamate N-acetyltransferase, EC 2.3.1.35
   L-ornithinium(1+) + N-acetyl-L-glutamate(2-) ⇌ N(2)-acetyl-L-ornithine zwitterion + L-glutamate  (intracellular)
   Genes: LOC101072726
   KEGG R02282

51. N4-Acetylaminobutanal:NAD+ oxidoreductase, EC 1.2.1.3
   2 H(+) + NADH(2-) + 4-acetamidobutanoate ⇌ 4-acetamidobutanal + H2O + NAD(+)  (intracellular)
   Genes: aldh9a1b or aldh3a2b or aldh7a1 or LOC101068320 or LOC101075274 or LOC101077479
   KEGG R05050

52. L-proline:(acceptor) oxidoreductase, EC 1.5.99.8
   H(+) + AH2 + (S)-1-pyrroline-5-carboxylate ⇌ L-proline + an oxidized electron acceptor  (intracellular)
   Genes: prodha or pycr3 or pycr1b
   KEGG R01253

53. R00135, EC 3.4.11.5
   H2O + a peptide ⇌ L-proline + a peptide  (intracellular)
   Genes: lap3
   KEGG R00135

54. ATP:creatine N-phosphotransferase, EC 2.7.3.2
   H(+) + ADP + N-phosphocreatinate(2-) ⇌ ATP + creatine zwitterion  (intracellular)
   Genes: ckmt2a or LOC101074201 or ckma or LOC101079669
   KEGG R01881

55. S-Adenosyl-L-methionine:guanidinoacetate N-methyltransferase, EC 2.1.1.2
   H(+) + S-adenosyl-L-homocysteine + creatine zwitterion ⇌ S-adenosyl-L-methionine + guanidinoacetic acid zwitterion  (intracellular)
   Genes: gamt
   KEGG R01883